Organism: Methylophilus rhizosphaerae. Proteins placed by automatic annotation (unreviewed entries).

Sub-pathway: L-homocysteine from S-adenosyl-L-homocysteine
Step 1 of 1: adenosylhomocysteinase (EC 3.13.2.1). Genes: ahcY (SAMN05192566_2002, A0A1G9DV80)
  S-adenosyl-L-homocysteine + H2O = L-homocysteine + adenosine [RHEA:21708]

Pathway: L-homocysteine biosynthesis (amino-acid biosynthesis) in Methylophilus rhizosphaerae.
